Photosystem I in Sulfurovum NBC37-1

Genome GCF_000010345.1 (Campylobacterota); 1 of 17 orthologous groups present.

- Ycf37, Photosystem I assembly protein Ycf37, contains TPR repeats (COG5714): SUN_RS10380 (WP_041672755.1, 314 aa)
Not found in this genome: PsaA (COG5701), PsaB (COG5702), PsaC (COG5703), PsaD (COG5704), PsaE (COG5705), PsaF (COG5706), PsaI (COG5707), PsaJ (COG5708), PsaK (COG5709), PsaL (COG5710), PsaM (COG5711), Ycf4 (COG5712), Ycf3 (COG5713), Ycf33 (COG5715), LHCA5 (COG5743), PsaX (COG5745)
